One subsystem of EMBL GEMs Owenweeksia hongkongensis DSM 17368, a genome-scale metabolic model of Owenweeksia hongkongensis DSM 17368: 6 reactions and 4 genes.
The model file names no subsystems; reactions are grouped by the subsystem or pathway that their identifiers have in BiGG, VMH, KEGG or MetaCyc, so a group may be only a fragment of its pathway.

reaction | equation | compartment | EC | gene rule | PMID
Acyl Carrier Protein Synthase | CoA + H2O → 2 H+ + Pantetheine 4'-phosphate + Adenosine 3',5'-bisphosphate | cytosol | 3.6.1.- | WP_014200808.1 | -
Oxygen Independent coproporphyrinogen-III oxidase | 2 S-Adenosyl-L-methionine + Coproporphyrinogen III + 2 NADPH + 2 Ferredoxin (oxidized form 4:2) → 2 CO2 + 2 5'-Deoxyadenosine + 2 H+ + 2 L-Methionine + 2 NADP+ + Protoporphyrinogen IX + 2 Ferredoxin (reduced form 4:2) | cytosol | - | WP_014202300.1 | -
Hydroxymethylpyrimidine kinase (CTP) | 4-Amino-5-hydroxymethyl-2-methylpyrimidine + CTP → 4-Amino-2-methyl-5-phosphomethylpyrimidine + CDP + H+ | cytosol | - | WP_014203580.1 | -
Hydroxymethylpyrimidine kinase (UTP) | 4-Amino-5-hydroxymethyl-2-methylpyrimidine + UTP → 4-Amino-2-methyl-5-phosphomethylpyrimidine + H+ + UDP | cytosol | - | WP_014203580.1 | -
Hydroxymethylpyrimidine kinase (GTP) | 4-Amino-5-hydroxymethyl-2-methylpyrimidine + GTP → 4-Amino-2-methyl-5-phosphomethylpyrimidine + GDP + H+ | cytosol | - | WP_014203580.1 | -
Phosphopantothenate-cysteine ligase | D-4'-Phosphopantothenate + CTP + L-Cysteine → N-((R)-4-Phosphopantothenoyl)-L-cysteine + CDP + H+ + Phosphate | cytosol | 6.3.2.5 | WP_014200989.1 | -

Subsystem: Vitamins and Cofactor Biosynthesis